MapMan bin: Multi-process regulation > RAM (Regulation of Ace2 and Morphogenesis) signalling > protein kinase component (NDR)
Species: Physcomitrium patens
Database: MapMan bin assignment (MapMan store resource 542)
Identifier: 27.12.1
Parent bin: Multi-process regulation > RAM (Regulation of Ace2 and Morphogenesis) signalling

Genes assigned to this bin (7):
pp3c11_15300v3.1, pp3c1_13600v3.1, pp3c1_13640v3.1, pp3c2_26270v3.1, pp3c2_26320v3.1, pp3c7_11060v3.1, pp3c7_11080v3.1
